# Enzyme classification > EC_2 transferases > EC_2.3 acyltransferase

Organism: Triticum turgidum
Source: MapMan bin assignment (PLAZA 5.0)

Genes assigned to this bin (290):
TRITD1Bv1G036760, TRITD6Bv1G005570, TRITD5Av1G105450, TRITD1Bv1G004700, TRITD3Bv1G033680, TRITD6Av1G043340, TRITD2Av1G279810, TRITD4Bv1G187080, TRITD3Av1G159280, TRITD1Bv1G154840, TRITD6Bv1G128220, TRITD4Av1G250500, TRITD7Bv1G001600, TRITD4Bv1G197750, TRITD4Av1G258440, TRITD2Av1G006560, TRITD6Bv1G003860, TRITD5Bv1G177400, TRITD4Bv1G019940, TRITD2Av1G000540, TRITD1Av1G028070, TRITD4Av1G189260, TRITD3Bv1G048700, TRITD5Av1G179440, TRITD5Bv1G168420,
TRITD5Av1G142730, TRITD2Av1G035870, TRITD7Av1G027290, TRITD4Av1G230920, TRITD2Bv1G004640, TRITD1Bv1G042800, TRITD6Av1G185210, TRITD2Av1G262080, TRITD3Av1G044200, TRITD1Bv1G042780, TRITD5Av1G251580, TRITD4Av1G199430, TRITD2Av1G064410, TRITD2Av1G217710, TRITD3Bv1G004950, TRITD3Av1G222920, TRITD6Av1G201310, TRITD5Av1G187570, TRITD6Av1G215730, TRITD6Bv1G003140, TRITD2Bv1G180930, TRITD3Bv1G052780, TRITD5Bv1G015740, TRITD4Bv1G171850, TRITD2Bv1G231960,
TRITD2Bv1G224650, TRITD2Av1G273090, TRITD5Av1G200660, TRITD5Bv1G132180, TRITD7Bv1G138820, TRITD7Av1G263950, TRITD1Bv1G009300, TRITD7Av1G272230, TRITD3Av1G035030, TRITD2Bv1G260190, TRITD6Av1G011720, TRITD2Bv1G004710, TRITD3Bv1G048690, TRITD3Bv1G033490, TRITD4Av1G218520, TRITD2Bv1G260040, TRITD2Bv1G004520, TRITD7Av1G167770, TRITD5Av1G254790, TRITD4Av1G250160, TRITD5Bv1G086260, TRITD2Av1G256360, TRITD3Av1G039870, TRITD4Bv1G197960, TRITD5Bv1G248400,
TRITD2Av1G253600, TRITD4Bv1G017350, TRITD7Bv1G198010, TRITD4Bv1G143570, TRITD6Av1G002640, TRITD7Av1G057870, TRITD4Bv1G001460, TRITD4Bv1G180650, TRITD5Bv1G195610, TRITD7Av1G177230, TRITD5Bv1G240800, TRITD3Bv1G066680, TRITD2Bv1G046090, TRITD3Bv1G030730, TRITD2Bv1G181020, TRITD2Bv1G219020, TRITD1Av1G169020, TRITD7Bv1G116490, TRITD6Bv1G219150, TRITD5Av1G194780, TRITD7Bv1G020780, TRITD2Bv1G014850, TRITD7Av1G000040, TRITD6Av1G182730, TRITD3Av1G039950,
TRITD3Av1G010120, TRITD2Av1G005580, TRITD5Bv1G248090, TRITD6Av1G002580, TRITD7Av1G027410, TRITD2Bv1G002050, TRITD6Av1G003990, TRITD3Av1G000010, TRITD5Bv1G168450, TRITD6Av1G210310, TRITD6Av1G003680, TRITD2Bv1G263100, TRITD2Av1G003660, TRITD2Av1G217750, TRITD7Av1G013780, TRITD7Bv1G146090, TRITD2Bv1G018440, TRITD2Av1G009710, TRITD3Av1G035040, TRITD5Av1G187670, TRITD6Av1G003780, TRITD2Bv1G078440, TRITD2Av1G293530, TRITD4Bv1G174700, TRITD3Bv1G129940,
TRITD7Av1G046820, TRITD6Av1G135300, TRITD7Bv1G125020, TRITD6Av1G167020, TRITD3Av1G276960, TRITD2Av1G231980, TRITD1Av1G001350, TRITD7Bv1G014330, TRITD3Av1G269220, TRITD3Bv1G244780, TRITD2Av1G261150, TRITD7Bv1G225000, TRITD6Bv1G152180, TRITD6Bv1G172210, TRITD1Av1G176770, TRITD3Bv1G245980, TRITD1Av1G028240, TRITD7Bv1G145920, TRITD2Bv1G263030, TRITD2Bv1G004680, TRITD4Bv1G198040, TRITD3Av1G168630, TRITD2Bv1G231750, TRITD5Bv1G231010, TRITD1Bv1G002540,
TRITD2Bv1G224720, TRITD1Av1G029350, TRITD5Av1G150600, TRITD5Bv1G248390, TRITD5Av1G187590, TRITD3Bv1G044850, TRITD4Av1G258550, TRITD6Bv1G055760, TRITD4Av1G250140, TRITD6Av1G155510, TRITD2Bv1G231910, TRITD6Bv1G069630, TRITD5Av1G255630, TRITD3Av1G007370, TRITD1Bv1G062270, TRITD3Av1G250010, TRITD2Bv1G223860, TRITD2Bv1G022080, TRITD7Av1G157540, TRITD1Bv1G004660, TRITD3Bv1G178770, TRITD1Bv1G042770, TRITD7Av1G004770, TRITD4Bv1G007730, TRITD3Av1G279360,
TRITD1Bv1G015490, TRITD2Bv1G212410, TRITD2Bv1G193940, TRITD3Bv1G010090, TRITD2Bv1G211540, TRITD1Av1G004700, TRITD2Bv1G260060, TRITD5Bv1G177430, TRITD6Av1G149900, TRITD7Bv1G126010, TRITD2Av1G013660, TRITD3Bv1G024420, TRITD1Av1G033930, TRITD7Bv1G020800, TRITD2Bv1G001650, TRITD3Bv1G014030, TRITD2Av1G268240, TRITD4Bv1G005940, TRITD3Av1G029390, TRITD7Av1G030900, TRITD1Av1G034060, TRITD4Bv1G197740, TRITD2Bv1G004720, TRITD4Av1G230940, TRITD4Bv1G196130,
TRITD4Av1G250100, TRITD2Bv1G013080, TRITD1Bv1G163100, TRITD1Av1G030770, TRITD2Bv1G252460, TRITD1Av1G053780, TRITD7Bv1G125070, TRITD4Bv1G197780, TRITD3Bv1G146760, TRITD5Av1G179430, TRITD1Bv1G112420, TRITD1Av1G005830, TRITD7Bv1G101330, TRITD7Av1G046800, TRITD4Av1G186720, TRITD4Bv1G017340, TRITD2Bv1G243930, TRITD1Av1G006360, TRITD2Av1G284700, TRITD4Av1G230330, TRITD4Av1G001470, TRITD2Bv1G049630, TRITD7Av1G200230, TRITD4Av1G206520, TRITD2Bv1G190200,
TRITD5Bv1G177440, TRITD3Bv1G006500, TRITD6Bv1G141420, TRITD6Av1G003730, TRITD1Bv1G040030, TRITD2Bv1G018010, TRITD4Bv1G200600, TRITD7Bv1G002980, TRITD7Bv1G020480, TRITD6Bv1G015630, TRITD3Av1G000830, TRITD2Bv1G018780, TRITD2Bv1G008770, TRITD1Bv1G036920, TRITD3Bv1G245460, TRITD3Bv1G010450, TRITD7Av1G280800, TRITD1Bv1G185760, TRITD5Av1G240770, TRITD2Av1G005560, TRITD3Bv1G004480, TRITD2Bv1G211520, TRITD6Av1G003710, TRITD7Av1G030420, TRITD5Av1G248730,
TRITD2Bv1G001360, TRITD1Av1G111950, TRITD4Av1G000780, TRITD2Av1G278960, TRITD2Av1G213240, TRITD4Bv1G204430, TRITD5Bv1G223180, TRITD2Av1G009230, TRITD7Av1G200130, TRITD2Bv1G004770, TRITD4Av1G261870, TRITD1Bv1G158410, TRITD2Av1G267930, TRITD5Bv1G132500, TRITD3Bv1G030740, TRITD4Av1G000720, TRITD5Av1G142660, TRITD5Bv1G252430, TRITD5Av1G200620, TRITD6Bv1G003880, TRITD3Bv1G228090, TRITD1Bv1G000250, TRITD4Bv1G174710, TRITD2Av1G249580, TRITD4Av1G189240,
TRITD7Av1G030940, TRITD6Av1G003610, TRITD4Av1G200670, TRITD2Bv1G002510, TRITD1Av1G198510, TRITD6Bv1G174380, TRITD7Av1G032380, TRITD6Bv1G221730, TRITD3Bv1G263810, TRITD7Av1G046080, TRITD7Av1G004650, TRITD7Av1G177220, TRITD1Av1G173050, TRITD2Av1G006830, TRITD3Av1G006110

Identifier: 50.2.3
Parent bin: Enzyme classification > EC_2 transferases
